Secondary metabolism > terpenoids > carotenoid biosynthesis > xanthophylls > carotenoid hydroxylase activities > carotenoid beta-ring hydroxylase (BCH)
Erigeron canadensis, MapMan bin assignment (PLAZA 5.0)

Identifier: 9.1.6.2.1.1
Parent bin: Secondary metabolism > terpenoids > carotenoid biosynthesis > xanthophylls > carotenoid hydroxylase activities

Genes assigned to this bin (1):
- ECA232G2017
